Organism: Virgibacillus necropolis. Proteins placed by automatic annotation (unreviewed entries).

Sub-pathway: carbamoyl phosphate from bicarbonate
Step 1 of 1: carbamoyl-phosphate synthase (glutamine-hydrolyzing) (EC 6.3.5.5). Genes: carA (CFK40_12825, A0A221MDZ2)
  hydrogencarbonate + L-glutamine + 2 ATP + H2O = carbamoyl phosphate + L-glutamate + 2 ADP + phosphate + 2 H(+) [RHEA:18633]
  L-glutamine + H2O = L-glutamate + NH4(+) [RHEA:15889]
Step 1 of 1: carbamoyl-phosphate synthase (glutamine-hydrolyzing) (EC 6.3.5.5); carbamoyl-phosphate synthase (ammonia) (EC 6.3.4.16). Genes: carB (CFK40_12820, A0A221MDW6)
  hydrogencarbonate + L-glutamine + 2 ATP + H2O = carbamoyl phosphate + L-glutamate + 2 ADP + phosphate + 2 H(+) [RHEA:18633]
  hydrogencarbonate + NH4(+) + 2 ATP = carbamoyl phosphate + 2 ADP + phosphate + 2 H(+) [RHEA:18029]

Sub-pathway: L-arginine from L-ornithine and carbamoyl phosphate
Step 2 of 3: argininosuccinate synthase (EC 6.3.4.5). Genes: argG (CFK40_00330, A0A221M7G8)
  L-citrulline + L-aspartate + ATP = 2-(N(omega)-L-arginino)succinate + AMP + diphosphate + H(+) [RHEA:10932]
Step 3 of 3: argininosuccinate lyase (EC 4.3.2.1). Genes: argH (CFK40_00325, A0A221M7G3), argH (CFK40_14685, A0A221MES9)
  2-(N(omega)-L-arginino)succinate = fumarate + L-arginine [RHEA:24020]

Not placed at a step:
Other members. Genes: argH (CFK40_04760, A0A221M9Q1), argR (CFK40_09850, A0A221MCD2)

Pathway: L-arginine biosynthesis (amino-acid biosynthesis) in Virgibacillus necropolis.
